L-threonine biosynthesis in Spongiivirga citrea

Class: Amino-acid biosynthesis. Proteins placed by automatic annotation (unreviewed entries).

Sub-pathway: L-threonine from L-aspartate
Step 1 of 5: aspartate kinase (EC 2.7.2.4). Genes: GWK10_12440 (A0A6M0CJC0)
  L-aspartate + ATP = 4-phospho-L-aspartate + ADP [RHEA:23776]
Step 1 of 5: aspartate kinase (EC 2.7.2.4); homoserine dehydrogenase (EC 1.1.1.3). Genes: thrA (GWK10_02705, A0A6M0CQ90)
  L-aspartate + ATP = 4-phospho-L-aspartate + ADP [RHEA:23776]
  L-homoserine + NAD(+) = L-aspartate 4-semialdehyde + NADH + H(+) [RHEA:15757]
  L-homoserine + NADP(+) = L-aspartate 4-semialdehyde + NADPH + H(+) [RHEA:15761]
Step 2 of 5: aspartate-semialdehyde dehydrogenase (EC 1.2.1.11). Genes: asd (GWK10_08455, A0A6M0CN00)
  L-aspartate 4-semialdehyde + phosphate + NADP(+) = 4-phospho-L-aspartate + NADPH + H(+) [RHEA:24284]
Step 4 of 5: homoserine kinase (EC 2.7.1.39). Genes: thrB (GWK10_02710, A0A6M0CED3)
  L-homoserine + ATP = O-phospho-L-homoserine + ADP + H(+) [RHEA:13985]
Step 5 of 5: threonine synthase (EC 4.2.3.1). Genes: thrC (GWK10_02715, A0A6M0CF96)
  O-phospho-L-homoserine + H2O = L-threonine + phosphate [RHEA:10840]
